Organism: Thermosulfuriphilus ammonigenes. Proteins placed by automatic annotation (unreviewed entries).

Sub-pathway: prephenate from chorismate
Step 1 of 1: chorismate mutase (EC 5.4.99.5); prephenate dehydratase (EC 4.2.1.51). Genes: pheA (G4V39_01170, A0A6G7PTQ1)
  chorismate = prephenate [RHEA:13897]
  prephenate + H(+) = 3-phenylpyruvate + CO2 + H2O [RHEA:21648]

Pathway: prephenate biosynthesis (metabolic intermediate biosynthesis) in Thermosulfuriphilus ammonigenes.
